Pathway: One carbon pool by folate - Borreliella afzelii Tom3107
KEGG pathway baft00670
Organism: Borreliella afzelii Tom3107 (Prokaryotes > Bacteria > Spirochaetota > Borreliella)
Projected from a reference pathway through KEGG orthologs, so not all of it need apply to this organism.
Class: Metabolism > Metabolism of cofactors and vitamins

C1-unit interconversion, prokaryotes (module M00140, partly present)
1) Tetrahydrofolate <=> 5,10-Methylenetetrahydrofolate. 5,10-Methylenetetrahydrofolate + Glycine + H2O <=> Tetrahydrofolate + L-Serine (R00945, EC 2.1.2.1). Catalysed by glycine hydroxymethyltransferase: glyA (P612_03075).
2) 5,10-Methylenetetrahydrofolate <=> 5,10-Methenyltetrahydrofolate. 5,10-Methylenetetrahydrofolate + NADP+ <=> 5,10-Methenyltetrahydrofolate + NADPH (R01220, EC 1.5.1.5). Catalysed by methylenetetrahydrofolate dehydrogenase (NADP+) / methenyltetrahydrofolate cyclohydrolase: P612_00130.
3) 5,10-Methenyltetrahydrofolate <=> 10-Formyltetrahydrofolate. 5,10-Methenyltetrahydrofolate + H2O <=> 10-Formyltetrahydrofolate + H+ (R01655, EC 3.5.4.9). Catalysed by methylenetetrahydrofolate dehydrogenase (NADP+) / methenyltetrahydrofolate cyclohydrolase: P612_00130.
4) 10-Formyltetrahydrofolate <=> Tetrahydrofolate. Reaction R00943. No gene is listed for this step.

Further reactions
* L-Methionine => S-Adenosyl-L-methionine. Orthophosphate + Diphosphate + S-Adenosyl-L-methionine <=> ATP + L-Methionine + H2O (R00177, EC 2.5.1.6). Catalysed by S-adenosylmethionine synthetase: P612_01860.
* 5,10-Methylenetetrahydrofolate <=> Tetrahydrofolate. 5,10-Methylenetetrahydrofolate + dUMP + NADPH + H+ <=> Tetrahydrofolate + dTMP + NADP+ (R06613, EC 2.1.1.148). Catalysed by thymidylate synthase (FAD): P612_04505.
